A KEGG organism pathway
Organism: Ruania halotolerans (Prokaryotes > Bacteria > Actinomycetota > Ruania)
Projected from a reference pathway through KEGG orthologs, so not all of it need apply to this organism.

Reactions:
L-Arginine <=> D-Arginine (R00567, EC 5.1.1.10). Catalysed by amino-acid racemase: LQF10_07880.
L-Alanine <=> D-Alanine (R00401, EC 5.1.1.1). Catalysed by alanine racemase: alr (LQF10_14840).
D-Alanine => D-Alanyl-D-alanine. ATP + 2 D-Alanine <=> ADP + Orthophosphate + D-Alanyl-D-alanine (R01150, EC 6.3.2.4). Catalysed by D-alanine-D-alanine ligase: LQF10_06945, LQF10_19275.
L-Glutamine <=> D-Glutamine (R00579, EC 5.1.1.10). Catalysed by amino-acid racemase: LQF10_07880.
D-Glutamine => D-Glutamate. D-Glutamine + H2O <=> D-Glutamate + Ammonia (R01579, EC 3.5.1.2). Catalysed by phosphoribosylformylglycinamidine synthase subunit PurQ / glutaminase: purQ (LQF10_16665).
D-Glutamate => UDP-N-acetylmuramoyl-L-alanyl-D-glutamate. ATP + UDP-N-acetylmuramoyl-L-alanine + D-Glutamate <=> ADP + Orthophosphate + UDP-N-acetylmuramoyl-L-alanyl-D-glutamate (R02783, EC 6.3.2.9). Catalysed by UDP-N-acetylmuramoylalanine--D-glutamate ligase: murD (LQF10_11630).
L-Glutamate <=> D-Glutamate (R00260, EC 5.1.1.3). Catalysed by glutamate racemase: murI (LQF10_13225).
L-Serine <=> D-Serine (R00589, EC 5.1.1.10). Catalysed by amino-acid racemase: LQF10_07880.
L-Ornithine <=> D-Ornithine (R00672, EC 5.1.1.10). Catalysed by amino-acid racemase: LQF10_07880.
L-Cysteine <=> D-Cysteine (R00903, EC 5.1.1.10). Catalysed by amino-acid racemase: LQF10_07880.
LL-2,6-Diaminoheptanedioate <=> meso-2,6-Diaminoheptanedioate (R02735, EC 5.1.1.7). Catalysed by diaminopimelate epimerase: LQF10_11775.
meso-2,6-Diaminoheptanedioate => L-Lysine. meso-2,6-Diaminoheptanedioate <=> L-Lysine + CO2 (R00451, EC 4.1.1.20). Catalysed by diaminopimelate decarboxylase: lysA (LQF10_05935).
L-Lysine <=> D-Lysine (R00460, EC 5.1.1.10). Catalysed by amino-acid racemase: LQF10_07880.

This pathway is D-Amino acid metabolism - Ruania halotolerans.
KEGG pathway rhal00470
Class: Metabolism > Metabolism of other amino acids
